Organism: Ethanoligenens harbinense YUAN-3, genome GCF_000178115.2 (Clostridia); 7 of 8 orthologous groups of one pathway present.

- NtpA, Archaeal/vacuolar-type H+-ATPase catalytic subunit A/Vma1 (COG1155; EC 7.1.2.2): ETHHA_RS10135 (WP_013485886.1, 591 aa)
- NtpB, Archaeal/vacuolar-type H+-ATPase subunit B/Vma2 (COG1156; EC 7.1.2.2): ETHHA_RS10140 (WP_013485887.1, 466 aa)
- NtpI, Archaeal/vacuolar-type H+-ATPase subunit I/STV1 (COG1269; EC 7.1.2.2): ETHHA_RS10115 (WP_013485882.1, 646 aa)
- NtpE, Archaeal/vacuolar-type H+-ATPase subunit E/Vma4 (COG1390; EC 7.1.2.2): ETHHA_RS10130 (WP_013485885.1, 199 aa)
- NtpD, Archaeal/vacuolar-type H+-ATPase subunit D/Vma8 (COG1394; EC 7.1.2.2): ETHHA_RS10145 (WP_013485888.1, 219 aa)
- NtpF, Archaeal/vacuolar-type H+-ATPase subunit F/Vma7 (COG1436; EC 7.1.2.2): ETHHA_RS10125 (WP_013485884.1, 102 aa)
- NtpC, Archaeal/vacuolar-type H+-ATPase subunit C/Vma6 (COG1527; EC 7.1.2.2): ETHHA_RS10110 (WP_013485881.1, 349 aa)
Not found in this genome: NtpH (COG2811)

Pathway or system: A/V-type ATP synthase.
